# Protein homeostasis > ubiquitin-proteasome system > N-degron pathways > Pro/N-degron pathway > GID ubiquitination complex > component GID8

Organism: Solanum lycopersicum
Source: MapMan bin assignment (MapMan store resource 539)

Genes assigned to this bin (2):
- LOC101262771 (protein GID8 homolog)
- LOC101263084 (protein GID8 homolog)

Identifier: 19.2.1.3.1.8
Parent bin: Protein homeostasis > ubiquitin-proteasome system > N-degron pathways > Pro/N-degron pathway > GID ubiquitination complex
